NODAL
Organism: Ovis aries

Receptors in cell-cell communication lists:
ACVR1B: listed by ConnectomeDB2025; inferred from the human pair; PMID 11485994, 11952836
ACVR1C: listed by ConnectomeDB2025; inferred from the human pair; PMID 11485994, 12606401
ACVR2A (Activin receptor type-2A): listed by ConnectomeDB2025; inferred from the human pair; PMID 11952836
ACVR2B: listed by ConnectomeDB2025; inferred from the human pair; PMID 11485994, 11952836
BMPR2: listed by ConnectomeDB2025; inferred from the human pair; PMID 35643319